L-phenylalanine degradation in Spirosoma arboris

Class: Amino-acid degradation. Proteins placed by automatic annotation (unreviewed entries).

Other members. Genes: fahA (GO755_18015, A0A7K1SDU2)
